sulfate activation for sulfonation

Organism: Catharanthus roseus
Source: CroseusCyc enzyme list, placed on PMN pathways by enzyme name (computationally predicted pathway/genome database)

Reaction steps:
1. H+ + sulfate + ATP => adenosine 5'-phosphosulfate + diphosphate (EC 2.7.7.4; SULFATE-ADENYLYLTRANS-RXN)
   enzyme: sulfate adenylyltransferase, encoded by CRO_139544, CRO_127885
2. adenosine 5'-phosphosulfate + ATP => H+ + 3'-phosphoadenylyl-sulfate + ADP (EC 2.7.1.25; ADENYLYLSULFKIN-RXN)
   enzyme: adenylyl-sulfate kinase, encoded by CRO_115630, CRO_118872, CRO_118873, CRO_114842

Genes (6): CRO_139544, CRO_127885, CRO_115630, CRO_118872, CRO_118873, CRO_114842

Identifier: PWY-5340
Synonyms: sulfation pathway
Pathway class: Sulfur Compound Metabolism; Metabolite Activation
Evidence in the reference record: experimental

Summary (from the reference record of this pathway):
General Background The sulfonation of biological compounds (sulfoconjugation) is a fundamental metabolic process, in which a sulfate group is added to an oxygen moiety to form a sulfate ester bond. The sulfonation of biomolecules occurs widely and results in a dramatic change in the physicochemical property of the sulfonated compounds. Sulfonated macromolecules such as a glycosaminoglycan, heparin or a glucosinolate are involved in many important processes, such as cell adhesion, hemostasis, the viscoelastic properties of connective tissue, and plant defense mechanisms. The sulfonation of tyrosine residues has been established as a post-translational modification for many secretory and membrane proteins (see MONOMER-12487) and sulfated versions of lipids such as sphingolipids and galactoglycerolipids are found in the brain, peripheral nerves, and reproductive tissues of mammals. In addition, sulfoconjugation is important in the biotransformation of many low molecular weight compounds such as neurotransmitters and hormones, including catecholamines, iodothyronines, and steroids, and in the production of plant secondary metabolites, such as glucosinolates. Another role for sulfonation is the detoxification and removal of drugs and xenobiotics compounds [PMID 9668121]. About This Pathway In the course of sulfonation, inorganic sulfate must be activated prior to being transferred to an acceptor molecule [PMID 13851709]. In many organisms, including plants and mammals, 3'-phosphoadenylyl-sulfate (PAPS) is used as the universal sulfonate donor for all sulfotransferase reactions [PMID 13575436, 6107250]. The activation of inorganic sulfate to form PAPS is achieved by the concerted action of two enzymes. The first step is catalyzed by CPLX0-7428 (also known as ATP-sulfurylase) and involves the reaction of inorganic sulfate with ATP to form adenosine 5'-phosphosulfate (APS) and inorganic pyrophosphate (PPi). This enzyme has an unfavorable equilibrium (Keq ~ 10^-7 M) in the direction of APS formation, and it has been postulated that the reaction is driven by the hydrolysis of PPi by a ubiquitous inorganic pyrophosphatase [PMID 2821345]. In Escherichia coli K12 it was found that the enzymes couples the formation of APS to hydrolysis of GTP [PMID 8117661]. The second step is catalyzed by CPLX0-7428 and involves the reaction of APS with ATP to form PAPS and ADP. It should be mentioned that in plants most of the APS is used for biosynthesis of L-cysteine and L-methionine via the further reduction of APS to sulfide (see sulfate reduction II (assimilatory)). In mammals, however, all of the APS is converted to PAPS and used for sulfonation. In bacteria, fungi, yeast and plants the two enzymes are found as separate polypeptide chains. In mammals the enzymes are physically linked on a single bifunctional protein [PMID 8180221]. For an extensive list of sulfonation reactions using 3'-phosphoadenylyl-sulfate, please look at that compound's page.
